Mycolic acid biosynthesis - Flavobacterium acetivorans
KEGG pathway fav00074
Organism: Flavobacterium acetivorans (Prokaryotes > Bacteria > Bacteroidota > Flavobacterium)
Genes are placed on KEGG's reference pathway by orthology. The organism may not use every step.
Only part of this genome's gene assignments is listed here.
Class: Metabolism > Lipid metabolism

## Reactions
* Malonyl-CoA + Acyl-carrier protein => Malonyl-[acyl-carrier protein]. Malonyl-CoA + Acyl-carrier protein <=> CoA + Malonyl-[acyl-carrier protein] (R01626, EC 2.3.1.39). Catalysed by [acyl-carrier-protein] S-malonyltransferase: fabD (LNP19_06600).

## Other genes on the map
* LNP19_04415: acyl-ACP desaturase [K03921; EC 1.14.19.2, 1.14.19.11, 1.14.19.26]
